Cell Envelope Biosynthesis in Thermanaerothrix daxensis GNS 1
Subsystem of EMBL GEMs Thermanaerothrix daxensis GNS 1, a genome-scale metabolic model of Thermanaerothrix daxensis GNS 1. It holds 36 reactions and 24 genes.
The model file names no subsystems; reactions are grouped by the subsystem or pathway that their identifiers have in BiGG, VMH, KEGG or MetaCyc, so a group may be only a fragment of its pathway.

1. Acyl-[acyl-carrier-protein] synthetase  (n-C18:0) (AACPS6), EC 6.2.1.20
   Acyl carrier protein + ATP + Octadecanoate (n-C18:0) -> AMP + Octadecanoyl-ACP (n-C18:0ACP) + Diphosphate  (cytosol)

2. Acyl-[acyl-carrier-protein] synthetase  (n-C12:0) (AACPS7), EC 6.2.1.
   Acyl carrier protein + ATP + Dodecanoate (n-C12:0) -> AMP + Dodecanoyl-ACP (n-C12:0ACP) + Diphosphate  (cytosol)

3. D-alanine-D-alanine ligase (reversible) (ALAALAr), EC 6.3.2.4
   2 D-Alanine + ATP <-> ADP + D-Alanyl-D-alanine + H+ + Phosphate  (cytosol)
   Genes: WP_054520837.1 or WP_054520994.1

4. UDP-N-acetylmuramoyl-L-alanyl-D-glutamyl-meso-2,6-diaminopimeloyl-D-alanyl-D-alanine synthetase (UGMDDS), EC 6.3.2.10
   D-Alanyl-D-alanine + ATP + UDP-N-acetylmuramoyl-L-alanyl-D-gamma-glutamyl-meso-2,6-diaminopimelate -> ADP + H+ + Phosphate + UDP-N-acetylmuramoyl-L-alanyl-D-glutamyl-meso-2,6-diaminopimeloyl-D-alanyl-D-alanine  (cytosol)
   Genes: WP_054520845.1

5. Phospho-N-acetylmuramoyl-pentapeptide-transferase (meso-2,6-diaminopimelate) (PAPPT3), EC 2.7.8.13
   Undecaprenyl phosphate + UDP-N-acetylmuramoyl-L-alanyl-D-glutamyl-meso-2,6-diaminopimeloyl-D-alanyl-D-alanine -> Undecaprenyl-diphospho-N-acetylmuramoyl-L-alanyl-D-glutamyl-meso-2,6-diaminopimeloyl-D-alanyl-D-alanine + UMP  (cytosol)
   Genes: WP_054520844.1

6. UDP-N-acetylglucosamine-N-acetylmuramyl-(pentapeptide)pyrophosphoryl-undecaprenol N-acetylglucosamine transferase (UAGPT3), EC 2.4.1.227
   UDP-N-acetyl-D-glucosamine + Undecaprenyl-diphospho-N-acetylmuramoyl-L-alanyl-D-glutamyl-meso-2,6-diaminopimeloyl-D-alanyl-D-alanine -> H+ + Undecaprenyl-diphospho-N-acetylmuramoyl-(N-acetylglucosamine)-L-ala-D-glu-meso-2,6-diaminopimeloyl-D-ala-D-ala + UDP  (cytosol)
   Genes: WP_054522069.1 or WP_083461692.1

7. Fatty-acid-CoA thioesterase (tetradecanoate) (FACOAE140), EC 3.1.2.2
   H2O + Tetradecanoyl-CoA (n-C14:0CoA) -> CoA + H+ + Tetradecanoate (n-C14:0)  (cytosol)

8. Acyl-[acyl-carrier-protein] synthetase (n-C14:0) (AACPS1), EC 6.2.1.20
   Acyl carrier protein + ATP + Tetradecanoate (n-C14:0) -> AMP + Myristoyl-ACP (n-C14:0ACP) + Diphosphate  (cytosol)

9. Fatty-acid-CoA thioesterase (hexadecanoate) (FACOAE160), EC 3.1.2.22
   H2O + Palmitoyl-CoA (n-C16:0CoA) -> CoA + H+ + Hexadecanoate (n-C16:0)  (cytosol)

10. Acyl-[acyl-carrier-protein] synthetase  (n-C16:0) (AACPS3), EC 6.2.1.20
   Acyl carrier protein + ATP + Hexadecanoate (n-C16:0) -> AMP + Palmitoyl-ACP (n-C16:0ACP) + Diphosphate  (cytosol)

11. Fatty-acid-CoA thioesterase (octadecenoate) (FACOAE181)
   H2O + Octadecenoyl-CoA (n-C18:1CoA) -> CoA + H+ + Octadecenoate (n-C18:1)  (cytosol)

12. Acyl-[acyl-carrier-protein] synthetase  (n-C18:1) (AACPS5)
   Acyl carrier protein + ATP + Octadecenoate (n-C18:1) -> AMP + Cis-octadec-11-enoyl-[acyl-carrier protein] (n-C18:1) + Diphosphate  (cytosol)

13. Fatty-acid-CoA ligase (tetradecenoate transport via vectoral Co-A coupling) (FACOAL141t2pp)
   ATP [cytosol] + CoA [cytosol] + H+ [periplasm] + Tetradecenoate (n-C14:1) [periplasm] -> AMP [cytosol] + H+ [cytosol] + Diphosphate [cytosol] + Tetradecenoyl-CoA (n-C14:1CoA) [cytosol]

14. Fatty-acid-CoA thioesterase (tetradecenoate) (FACOAE141)
   H2O + Tetradecenoyl-CoA (n-C14:1CoA) -> CoA + H+ + Tetradecenoate (n-C14:1)  (cytosol)

15. Acyl-[acyl-carrier-protein] synthetase  (n-C14:1) (AACPS2), EC 6.2.1.20
   Acyl carrier protein + ATP + Tetradecenoate (n-C14:1) -> AMP + Diphosphate + Cis-tetradec-7-enoyl-[acyl-carrier protein] (n-C14:1)  (cytosol)

16. Fatty-acid-CoA ligase (hexadecenoate transport via vectoral Co-A coupling) (FACOAL161t2pp)
   ATP [cytosol] + CoA [cytosol] + H+ [periplasm] + Hexadecenoate (n-C16:1) [periplasm] -> AMP [cytosol] + H+ [cytosol] + Hexadecenoyl-CoA (n-C16:1CoA) [cytosol] + Diphosphate [cytosol]

17. Fatty-acid-CoA thioesterase (hexadecenoate) (FACOAE161)
   H2O + Hexadecenoyl-CoA (n-C16:1CoA) -> CoA + H+ + Hexadecenoate (n-C16:1)  (cytosol)

18. Acyl-[acyl-carrier-protein] synthetase  (n-C16:1) (AACPS4)
   Acyl carrier protein + ATP + Hexadecenoate (n-C16:1) -> AMP + Cis-hexadec-9-enoyl-[acyl-carrier protein] (n-C16:1) + Diphosphate  (cytosol)

19. Glucosamine-1-phosphate N-acetyltransferase (G1PACT), EC 2.3.1.157
   Acetyl-CoA + D-Glucosamine 1-phosphate -> N-Acetyl-D-glucosamine 1-phosphate + CoA + H+  (cytosol)
   Genes: WP_054520403.1

20. UDP-N-acetylglucosamine diphosphorylase (UAGDP), EC 2.7.7.23
   N-Acetyl-D-glucosamine 1-phosphate + H+ + UTP -> Diphosphate + UDP-N-acetyl-D-glucosamine  (cytosol)
   Genes: WP_054520403.1

21. UDP-N-acetylglucosamine 1-carboxyvinyltransferase (UAGCVT), EC 2.5.1.7
   Phosphoenolpyruvate + UDP-N-acetyl-D-glucosamine -> Phosphate + UDP-N-acetyl-3-O-(1-carboxyvinyl)-D-glucosamine  (cytosol)
   Genes: WP_054521672.1

22. UDP-N-acetylenolpyruvoylglucosamine reductase (UAPGR), EC 1.3.1.98
   H+ + NADPH + UDP-N-acetyl-3-O-(1-carboxyvinyl)-D-glucosamine -> NADP+ + UDP-N-acetylmuramate  (cytosol)
   Genes: WP_083461690.1

23. UDP-N-acetylmuramoyl-L-alanine synthetase (UAMAS), EC 6.3.2.8
   L-Alanine + ATP + UDP-N-acetylmuramate -> ADP + H+ + Phosphate + UDP-N-acetylmuramoyl-L-alanine  (cytosol)
   Genes: WP_083461691.1

24. UDP-N-acetylmuramoyl-L-alanyl-D-glutamate synthetase (UAMAGS), EC 6.3.2.9
   ATP + D-Glutamate + UDP-N-acetylmuramoyl-L-alanine -> ADP + H+ + Phosphate + UDP-N-acetylmuramoyl-L-alanyl-D-glutamate  (cytosol)
   Genes: WP_054520843.1

25. UDP-N-acetylmuramoyl-L-alanyl-D-glutamyl-meso-2,6-diaminopimelate synthetase (UAAGDS), EC 6.3.2.13
   Meso-2,6-Diaminoheptanedioate + ATP + UDP-N-acetylmuramoyl-L-alanyl-D-glutamate -> ADP + H+ + Phosphate + UDP-N-acetylmuramoyl-L-alanyl-D-gamma-glutamyl-meso-2,6-diaminopimelate  (cytosol)
   Genes: WP_054520748.1

26. UTP-glucose-1-phosphate uridylyltransferase (irreversible) (GALUi), EC 2.7.7.9
   D-Glucose 1-phosphate + H+ + UTP -> Diphosphate + UDPglucose  (cytosol)
   Genes: WP_083461597.1

27. UDPglucose 6-dehydrogenase (UDPGD), EC 1.1.1.22
   H2O + 2 NAD+ + UDPglucose -> 3 H+ + 2 NADH + UDP-D-glucuronate  (cytosol)
   Genes: WP_054520895.1 or WP_054522407.1

28. Glutamine-fructose-6-phosphate transaminase (GF6PTA), EC 2.6.1.16
   D-Fructose 6-phosphate + L-Glutamine -> D-Glucosamine 6-phosphate + L-Glutamate  (cytosol)
   Genes: WP_054520368.1 or WP_054521631.1 or WP_054521749.1

29. Phosphoglucosamine mutase (PGAMT), EC 5.4.2.10
   D-Glucosamine 1-phosphate <-> D-Glucosamine 6-phosphate  (cytosol)

30. Glutamate racemase (GLUR), EC 5.1.1.3
   D-Glutamate <-> L-Glutamate  (cytosol)
   Genes: WP_054520188.1

31. Myo-inositol 1-phosphatase (MI1PP), EC 3.1.3.25
   H2O + 1D-myo-Inositol 1-phosphate -> Myo-Inositol + Phosphate  (cytosol)
   Genes: WP_054520137.1

32. DTDP-4-dehydrorhamnose reductase (TDPDRR), EC 1.1.1.133
   DTDP-4-dehydro-6-deoxy-L-mannose + H+ + NADPH -> DTDP-L-rhamnose + NADP+  (cytosol)
   Genes: WP_054520435.1 or WP_054522414.1

33. Undecaprenyl-diphosphatase (UDCPDP)
   H2O + Undecaprenyl diphosphate -> H+ + Phosphate + Undecaprenyl phosphate  (cytosol)
   Genes: WP_054522386.1

34. Undecaprenyl-diphosphatase (periplasm) (UDCPDPex)
   H2O + Undecaprenyl diphosphate -> H+ + Phosphate + Undecaprenyl phosphate  (extracellular space)
   Genes: WP_054522386.1

35. GDP-mannose phyrophosphatase (GDPMNP), EC 3.6.1.21
   GDP-D-mannose + H2O -> GMP + 2 H+ + D-Mannose 1-phosphate  (cytosol)

36. Mannose-1-phosphate guanylyltransferase (GDP) (MAN1PT2), EC 2.7.7.22
   GDP + H+ + D-Mannose 1-phosphate -> GDP-D-mannose + Phosphate  (cytosol)
   Genes: WP_054522304.1